# Protein modification > lipidation > Cys-linked S-acylation > group-C protein S-acyltransferase activities > protein S-acyltransferase (PAT19-21)

Organism: Cucumis sativus
Source: MapMan bin assignment (MapMan store resource 536)

Genes assigned to this bin (1):
- csav3_4g007330

Identifier: 18.3.3.3.2
Parent bin: Protein modification > lipidation > Cys-linked S-acylation > group-C protein S-acyltransferase activities
